AGORA2 Dorea formicigenerans ERR2221255: Folate metabolism
Organism: Dorea formicigenerans ERR2221255
23 reactions and 13 genes.

reaction | equation | compartment | EC | gene rule | PMID
ADCS: 4-amino-4-deoxychorismate synthase | chorismate + L-glutamine → 4-amino-4-deoxychorismate + L-glutamate | cytosol | 2.6.1.85 | - | -
ADCL: 4-aminobenzoate synthase | 4-amino-4-deoxychorismate → 4-Aminobenzoate + H+ + Pyruvate | cytosol | 4.1.3.38 | - | -
DHPS: dihydropteroate synthase | 2-Amino-4-hydroxy-6-hydroxymethyl-7,8-dihydropteridine + 4-Aminobenzoate → Dihydropteroate + H2O | cytosol | 2.5.1.15 | ERR2221255.contigs.RAST.CDS.1659 | -
DHFS: dihydrofolate synthase | ATP + Dihydropteroate + L-glutamate → ADP + 7,8-Dihydrofolate + H+ + phosphate | cytosol | 6.3.2.12 | (ERR2221255.contigs.RAST.CDS.1656 or ERR2221255.contigs.RAST.CDS.2832) and (ERR2221255.contigs.RAST.CDS.1656 or ERR2221255.contigs.RAST.CDS.2832) | -
DHFOR2: dihydrofolate reductase | 7,8-Dihydrofolate + NADP+ ⇌ Folate + NADPH | cytosol | 1.5.1.3 | ERR2221255.contigs.RAST.CDS.2967 | -
DHFR: Dihydrofolate Reductase | 7,8-Dihydrofolate + H+ + NADPH ⇌ NADP+ + 5,6,7,8-Tetrahydrofolate | cytosol | 1.5.1.3 | ERR2221255.contigs.RAST.CDS.2967 | -
FPGS_tm: TetrahydrofolateL-glutamate gamma-ligase (ADP-forming) | ATP + L-glutamate + 5,6,7,8-Tetrahydrofolate → ADP + H+ + phosphate + Tetrahydrofolyl-[Glu](2) | cytosol | 6.3.2.17 | (ERR2221255.contigs.RAST.CDS.1656 or ERR2221255.contigs.RAST.CDS.2832) and (ERR2221255.contigs.RAST.CDS.2832 or ERR2221255.contigs.RAST.CDS.1656) | -
FTHFL: Formate-Tetrahydrofolate Ligase | ATP + Formate + 5,6,7,8-Tetrahydrofolate → 10-Formyltetrahydrofolate + ADP + phosphate | cytosol | 6.3.2.17 | ERR2221255.contigs.RAST.CDS.1189 | -
FPGS7: Folylpolyglutamate Synthetase (10Fthf) | 10-Formyltetrahydrofolate + ATP + 4 L-glutamate → 10-formyltetrahydrofolate-[Glu](5) + ADP + 3 H2O + H+ + phosphate | cytosol | 6.3.2.17 | (ERR2221255.contigs.RAST.CDS.2832 or ERR2221255.contigs.RAST.CDS.1656) and (ERR2221255.contigs.RAST.CDS.2832 or ERR2221255.contigs.RAST.CDS.1656) | -
MTHFC: Methenyltetrahydrofolate Cyclohydrolase | H2O + 5,10-Methenyltetrahydrofolate ⇌ 10-Formyltetrahydrofolate + H+ | cytosol | 3.5.4.9 | ERR2221255.contigs.RAST.CDS.1189 or (ERR2221255.contigs.RAST.CDS.1552 and ERR2221255.contigs.RAST.CDS.1552) | -
FOLD3: dihydropteroate synthase | 2-Amino-4-hydroxy-6-hydroxymethyl-7,8-dihydropteridine diphosphate + 4-Aminobenzoate → Dihydropteroate + Diphosphate | cytosol | 2.5.1.15 | ERR2221255.contigs.RAST.CDS.1659 | -
AKP1: alkaline phosphatase (Dihydroneopterin) | 7,8-dihydroneopterin 3-triphosphate(4-) + 3 H2O → Dihydroneopterin + 2 H+ + 3 phosphate | cytosol | 3.1.3.1 | ERR2221255.contigs.RAST.CDS.1658 | -
DHNPA: dihydroneopterin aldolase | Dihydroneopterin → 2-Amino-4-hydroxy-6-hydroxymethyl-7,8-dihydropteridine + glycolaldehyde | cytosol | 4.1.2.25 | ERR2221255.contigs.RAST.CDS.1660 | -
HPPK: 2-amino-4-hydroxy-6-hydroxymethyldihydropteridine diphosphokinase | 2-Amino-4-hydroxy-6-hydroxymethyl-7,8-dihydropteridine + ATP → 2-Amino-4-hydroxy-6-hydroxymethyl-7,8-dihydropteridine diphosphate + AMP + H+ | cytosol | 2.7.6.3 | ERR2221255.contigs.RAST.CDS.1660 | -
DAPMDH: Meso-diaminopimelate D-dehydrogenase | meso-2,6-Diaminoheptanedioate + H2O + NADP+ ⇌ H+ + L-2-Amino-6-oxopimelate + NADPH + Ammonium | cytosol | 1.4.1.16 | ERR2221255.contigs.RAST.CDS.2555 | -
FORTHFC: Formiminotetrahydrofolate Cyclodeaminase (Ec 4.3.1.4) | 5-Formiminotetrahydrofolate + 2 H+ ⇌ 5,10-Methenyltetrahydrofolate + Ammonium | cytosol | 3.2.1.18 | ERR2221255.contigs.RAST.CDS.1553 | -
MTHFD: Methylenetetrahydrofolate Dehydrogenase (NADP) | 5,10-Methylenetetrahydrofolate + NADP+ ⇌ 5,10-Methenyltetrahydrofolate + NADPH | cytosol | 1.5.1.5 | ERR2221255.contigs.RAST.CDS.1552 and ERR2221255.contigs.RAST.CDS.1552 | -
FTHFCL: 5-Formethyltetrahydrofolate Cyclo-Ligase | 5-formyltetrahydrofolate(2-) + ATP → ADP + 5,10-Methenyltetrahydrofolate + phosphate | cytosol | 6.3.3.2 | ERR2221255.contigs.RAST.CDS.3277 | -
METFR: methylenetetrahydrofolate reductase NADPH2 | 5-Methyltetrahydrofolate + NADP+ ⇌ 2 H+ + 5,10-Methylenetetrahydrofolate + NADPH | cytosol | 1.5.1.20 | ERR2221255.contigs.RAST.CDS.2330 | -
r0120: GTP 7, 8-8, 9-Dihydrolase | GTP + H2O → Formamidopyrimidine nucleoside triphosphate | cytosol | 3.5.4.16 | ERR2221255.contigs.RAST.CDS.1657 | -
r0775: Formamidopyrimidine Nucleoside Triphosphate 7, 8-8, 9-Dihydrolase | Formamidopyrimidine nucleoside triphosphate + H2O → 2,5-Diaminopyrimidine nucleoside triphosphate + Formate + H+ | cytosol | 3.5.4.16 | ERR2221255.contigs.RAST.CDS.1657 | -
r0777: GTP 7, 8-8, 9-Dihydrolase | 2,5-Diaminopyrimidine nucleoside triphosphate → 2,5-Diamino-6-(5-triphosphoryl-3,4-trihydroxy-2-oxopentyl)- amino-4-oxopyrimidine | cytosol | 3.5.4.16 | ERR2221255.contigs.RAST.CDS.1657 | -
r0708: 2-Amino-4-Hydroxy-6- (Erythro-1, 2, 3-Trihydroxypropyl) Dihydropteridine Triphosphate 7, 8-8, 9-Dihydrolase | 7,8-dihydroneopterin 3-triphosphate(4-) + H2O → 2,5-Diamino-6-(5-triphosphoryl-3,4-trihydroxy-2-oxopentyl)- amino-4-oxopyrimidine | cytosol | 3.5.4.16 | ERR2221255.contigs.RAST.CDS.1657 | -